# Tyrosine metabolism - Termitidicoccus mucosus
KEGG pathway tmv00350
Organism: Termitidicoccus mucosus (Prokaryotes > Bacteria > Verrucomicrobiota > Termitidicoccus)
Genes are placed on KEGG's reference pathway by orthology. The organism may not use every step.
Class: Metabolism > Amino acid metabolism

Reactions
  L-Tyrosine <=> 3-(4-Hydroxyphenyl)pyruvate. L-Tyrosine + 2-Oxoglutarate <=> 3-(4-Hydroxyphenyl)pyruvate + L-Glutamate (R00734, EC 2.6.1.1, 2.6.1.9). Catalysed by aspartate aminotransferase: OH491_07885; histidinol-phosphate aminotransferase: hisC (OH491_03010), hisC (OH491_11280).
  L-Tyrosine <=> Phenol. L-Tyrosine + H2O <=> Phenol + Pyruvate + Ammonia (R00728, EC 4.1.99.2). Catalysed by tyrosine phenol-lyase: OH491_11570.
  3-(4-Hydroxyphenyl)pyruvate <=> 2-Hydroxy-3-(4-hydroxyphenyl)propenoate (R03342, EC 5.3.2.1). Catalysed by phenylpyruvate tautomerase: OH491_00930.
